CTP biosynthesis via salvage pathway in Pradoshia eiseniae

Class: Pyrimidine metabolism. Proteins placed by automatic annotation (unreviewed entries).

Sub-pathway: CTP from cytidine
Step 1 of 3: uridine/cytidine kinase (EC 2.7.1.48). Genes: udk (CYL18_00535, A0A2S7N2W3)
  uridine + ATP = UMP + ADP + H(+) [RHEA:16825]
  cytidine + ATP = CMP + ADP + H(+) [RHEA:24674]
